1,4-dihydroxy-2-naphthoate biosynthesis in Agromyces aureus

Class: Quinol/quinone metabolism. Proteins placed by automatic annotation (unreviewed entries).

Sub-pathway: 1,4-dihydroxy-2-naphthoate from chorismate
Step 2 of 7: 2-succinyl-5-enolpyruvyl-6-hydroxy-3-cyclohexene-1-carboxylic-acid synthase (EC 2.2.1.9). Genes: menD (ATC03_01765, A0A191WBR0)
  isochorismate + 2-oxoglutarate + H(+) = 5-enolpyruvoyl-6-hydroxy-2-succinyl-cyclohex-3-ene-1-carboxylate + CO2 [RHEA:25593]
Step 4 of 7: o-succinylbenzoate synthase (EC 4.2.1.113). Genes: menC (ATC03_01710, A0A191WBU5)
  (1R,6R)-6-hydroxy-2-succinyl-cyclohexa-2,4-diene-1-carboxylate = 2-succinylbenzoate + H2O [RHEA:10196]
Step 6 of 7: 1,4-dihydroxy-2-naphthoyl-CoA synthase (EC 4.1.3.36). Genes: menB (ATC03_01740, A0A191WBV0)
  2-succinylbenzoyl-CoA + H(+) = 1,4-dihydroxy-2-naphthoyl-CoA + H2O [RHEA:26562]
